# Folate biosynthesis - Planococcus shenhongbingii
KEGG pathway pshe00790
Organism: Planococcus shenhongbingii (Prokaryotes > Bacteria > Bacilli > Planococcus)
The steps and any description are KEGG's general ones. This genome's genes are matched to them by orthology.
Only part of this genome's gene assignments is listed here.
Class: Metabolism > Metabolism of cofactors and vitamins

## Tetrahydrofolate biosynthesis, GTP => THF (module M00126, complete in this genome)
1) GTP => Formamidopyrimidine nucleoside triphosphate. GTP + H2O <=> Formamidopyrimidine nucleoside triphosphate (R00428, EC 3.5.4.16). Catalysed by GTP cyclohydrolase IA: folE (QWY16_12075).
2) Formamidopyrimidine nucleoside triphosphate => 2,5-Diaminopyrimidine nucleoside triphosphate. Formamidopyrimidine nucleoside triphosphate + H2O <=> 2,5-Diaminopyrimidine nucleoside triphosphate + Formate (R05046, EC 3.5.4.16). Catalysed by GTP cyclohydrolase IA: folE.
3) 2,5-Diaminopyrimidine nucleoside triphosphate <=> 2,5-Diamino-6-(5'-triphosphoryl-3',4'-trihydroxy-2'-oxopentyl)-amino-4-oxopyrimidine (R05048, EC 3.5.4.16). Catalysed by GTP cyclohydrolase IA: folE.
4) 2,5-Diamino-6-(5'-triphosphoryl-3',4'-trihydroxy-2'-oxopentyl)-amino-4-oxopyrimidine => 7,8-Dihydroneopterin 3'-triphosphate. 7,8-Dihydroneopterin 3'-triphosphate + H2O <=> 2,5-Diamino-6-(5'-triphosphoryl-3',4'-trihydroxy-2'-oxopentyl)-amino-4-oxopyrimidine (R04639, EC 3.5.4.16). Catalysed by GTP cyclohydrolase IA: folE.
5) 7,8-Dihydroneopterin 3'-triphosphate => Dihydroneopterin phosphate. Reaction R04638.
6) Dihydroneopterin phosphate => 7,8-Dihydroneopterin. Reaction R04621.
Alternative to steps 5-6: 7,8-Dihydroneopterin 3'-triphosphate => 7,8-Dihydroneopterin. 7,8-Dihydroneopterin 3'-triphosphate + 3 H2O <=> 7,8-Dihydroneopterin + 3 Orthophosphate (R04620, EC 3.1.3.1). Catalysed by alkaline phosphatase: QWY16_17955.
7) 7,8-Dihydroneopterin => 6-(Hydroxymethyl)-7,8-dihydropterin. 7,8-Dihydroneopterin <=> Glycolaldehyde + 6-(Hydroxymethyl)-7,8-dihydropterin (R03504, EC 4.1.2.25). Catalysed by 7,8-dihydroneopterin aldolase/epimerase/oxygenase: folB (QWY16_00370).
8) 6-(Hydroxymethyl)-7,8-dihydropterin => 6-Hydroxymethyl-7,8-dihydropterin diphosphate. ATP + 6-(Hydroxymethyl)-7,8-dihydropterin <=> AMP + 6-Hydroxymethyl-7,8-dihydropterin diphosphate (R03503, EC 2.7.6.3). Catalysed by 2-amino-4-hydroxy-6-hydroxymethyldihydropteridine diphosphokinase: folK (QWY16_00375).
9) From the product of step 7: 6-(Hydroxymethyl)-7,8-dihydropterin => Dihydropteroate. 6-(Hydroxymethyl)-7,8-dihydropterin + 4-Aminobenzoate <=> Dihydropteroate + H2O (R03066, EC 2.5.1.15). Catalysed by dihydropteroate synthase: folP (QWY16_00365).
10) From the product of step 8: 6-Hydroxymethyl-7,8-dihydropterin diphosphate => Dihydropteroate. 6-Hydroxymethyl-7,8-dihydropterin diphosphate + 4-Aminobenzoate <=> Diphosphate + Dihydropteroate (R03067, EC 2.5.1.15). Catalysed by dihydropteroate synthase: folP.
11) Dihydropteroate => Dihydrofolate. ATP + Dihydropteroate + L-Glutamate <=> ADP + Orthophosphate + Dihydrofolate (R02237, EC 6.3.2.12, 6.3.2.17). Catalysed by dihydrofolate synthase / folylpolyglutamate synthase: QWY16_07785.
12) Dihydrofolate <=> Tetrahydrofolate. Tetrahydrofolate + NAD+ <=> Dihydrofolate + NADH + H+ (R00936, EC 1.5.1.3). Catalysed by dihydrofolate reductase: QWY16_11565. Alternatively: Tetrahydrofolate + NADP+ <=> Dihydrofolate + NADPH + H+ (R00939, EC 1.5.1.3). Catalysed by dihydrofolate reductase: QWY16_11565.

## PreQ1 biosynthesis, GTP => 7-Aminomethyl-7-deazaguanine (module M00988, complete in this genome)
1) GTP => Formamidopyrimidine nucleoside triphosphate. Reaction R00428 (folE), as in step 1 of module M00126.
2) Formamidopyrimidine nucleoside triphosphate => 2,5-Diaminopyrimidine nucleoside triphosphate. Reaction R05046 (folE), as in step 2 of module M00126.
3) 2,5-Diaminopyrimidine nucleoside triphosphate => 2,5-Diamino-6-(5'-triphosphoryl-3',4'-trihydroxy-2'-oxopentyl)-amino-4-oxopyrimidine. Reaction R05048 (folE), as in step 3 of module M00126.
4) 2,5-Diamino-6-(5'-triphosphoryl-3',4'-trihydroxy-2'-oxopentyl)-amino-4-oxopyrimidine => 7,8-Dihydroneopterin 3'-triphosphate. Reaction R04639 (folE), as in step 4 of module M00126.
5) 7,8-Dihydroneopterin 3'-triphosphate => 6-Carboxy-5,6,7,8-tetrahydropterin. 7,8-Dihydroneopterin 3'-triphosphate + H2O <=> 6-Carboxy-5,6,7,8-tetrahydropterin + Acetaldehyde + Triphosphate (R09959, EC 4.1.2.50). Catalysed by 6-pyruvoyltetrahydropterin/6-carboxytetrahydropterin synthase: queD (QWY16_07160).
6) 6-Carboxy-5,6,7,8-tetrahydropterin => 7-Carboxy-7-carbaguanine. 6-Carboxy-5,6,7,8-tetrahydropterin <=> 7-Carboxy-7-carbaguanine + Ammonia (R10002, EC 4.3.99.3). Catalysed by 7-carboxy-7-deazaguanine synthase: queE (QWY16_07155).
7) 7-Carboxy-7-carbaguanine => 7-Cyano-7-carbaguanine. 2 ATP + Ammonia + 7-Carboxy-7-carbaguanine <=> 2 AMP + 2 Diphosphate + 7-Cyano-7-carbaguanine (R09978, EC 6.3.4.20). Catalysed by 7-cyano-7-deazaguanine synthase: queC (QWY16_07165).
8) 7-Cyano-7-carbaguanine => 7-Aminomethyl-7-carbaguanine. 7-Aminomethyl-7-carbaguanine + 2 NADP+ <=> 7-Cyano-7-carbaguanine + 2 NADPH + 2 H+ (R07605, EC 1.7.1.13). Catalysed by 7-cyano-7-deazaguanine reductase: queF (QWY16_01185).

## Further reactions
GTP => 2,5-Diamino-6-(5-phospho-D-ribosylamino)pyrimidin-4(3H)-one. GTP + 4 H2O <=> Formate + 2,5-Diamino-6-(5-phospho-D-ribosylamino)pyrimidin-4(3H)-one + 2 Orthophosphate (R00425, EC 3.5.4.25). Catalysed by GTP cyclohydrolase II: QWY16_01355; 3,4-dihydroxy 2-butanone 4-phosphate synthase / GTP cyclohydrolase II: QWY16_16690.
7,8-Dihydroneopterin 3'-triphosphate => 6-Pyruvoyltetrahydropterin. 7,8-Dihydroneopterin 3'-triphosphate <=> 6-Pyruvoyltetrahydropterin + Triphosphate (R04286, EC 4.2.3.12). Catalysed by 6-pyruvoyltetrahydropterin/6-carboxytetrahydropterin synthase: queD.
7,8-Dihydroneopterin => 7,8-Dihydroxanthopterin. 7,8-Dihydroneopterin + Oxygen <=> 7,8-Dihydroxanthopterin + Formate + Glycolaldehyde (R11037, EC 1.13.11.81). Catalysed by 7,8-dihydroneopterin aldolase/epimerase/oxygenase: folB.
7,8-Dihydroneopterin <=> 7,8-Dihydromonapterin (R11073, EC 5.1.99.8). Catalysed by 7,8-dihydroneopterin aldolase/epimerase/oxygenase: folB.
Dihydrofolate <=> Folate. Dihydrofolate + NAD+ <=> Folate + NADH + H+ (R02235, EC 1.5.1.3). Catalysed by dihydrofolate reductase: QWY16_11565.
Folate => Tetrahydrofolate. Tetrahydrofolate + 2 NAD+ <=> Folate + 2 NADH + 2 H+ (R00937, EC 1.5.1.3). Catalysed by dihydrofolate reductase: QWY16_11565.
Tetrahydrofolate <=> THF-L-glutamate. ATP + Tetrahydrofolate + L-Glutamate <=> ADP + Orthophosphate + THF-L-glutamate (R00942, EC 6.3.2.17). Catalysed by dihydrofolate synthase / folylpolyglutamate synthase: QWY16_07785.
Folate => Tetrahydrofolate. Tetrahydrofolate + 2 NADP+ <=> Folate + 2 NADPH + 2 H+ (R00940, EC 1.5.1.3). Catalysed by dihydrofolate reductase: QWY16_11565.
Dihydrofolate <=> Folate. Dihydrofolate + NADP+ <=> Folate + NADPH + H+ (R02236, EC 1.5.1.3). Catalysed by dihydrofolate reductase: QWY16_11565.
7,8-Dihydrobiopterin => Tetrahydrobiopterin. Tetrahydrobiopterin + NADP+ <=> 7,8-Dihydrobiopterin + NADPH + H+ (R11765, EC 1.5.1.3). Catalysed by dihydrofolate reductase: QWY16_11565.
Chorismate => 4-Amino-4-deoxychorismate. Chorismate + L-Glutamine <=> 4-Amino-4-deoxychorismate + L-Glutamate (R01716, EC 2.6.1.85). Catalysed by para-aminobenzoate synthetase component II: QWY16_18315; para-aminobenzoate synthetase / 4-amino-4-deoxychorismate lyase: pabB (QWY16_18310).
4-Amino-4-deoxychorismate => 4-Aminobenzoate. 4-Amino-4-deoxychorismate <=> 4-Aminobenzoate + Pyruvate (R05553, EC 4.1.3.38). Catalysed by para-aminobenzoate synthetase / 4-amino-4-deoxychorismate lyase: pabB.
THF-polyglutamate <=> THF-polyglutamate. ATP + THF-polyglutamate(n) + L-Glutamate <=> ADP + Orthophosphate + THF-polyglutamate(n+1) (R04241, EC 6.3.2.17). Catalysed by dihydrofolate synthase / folylpolyglutamate synthase: QWY16_07785.

## Modules complete in this genome
Tetrahydrofolate biosynthesis, GTP => THF (M00126)
PreQ1 biosynthesis, GTP => 7-Aminomethyl-7-deazaguanine (M00988)
